One subsystem of AGORA2 Bacteroides coprocola M16 DSM 17136, a genome-scale metabolic model of Bacteroides coprocola M16 DSM 17136, version 2.01: 17 reactions and 9 genes.

- L-alanine + H+ + Pimeloyl-CoA <-> 8-Amino-7-oxononanoate + CO2 + CoA in the cytosol. 8-amino-7-oxononanoate synthase (EC 2.3.1.47), no gene assigned. MetaNetX MNXR733.
- 8-Amino-7-oxononanoate + S-Adenosyl-L-methionine <-> S-Adenosyl-4-methylthio-2-oxobutanoate + 7,8-Diaminononanoate in the cytosol. adenosylmethionine-8-amino-7-oxononanoate transaminase (EC 2.6.1.62), encoded by 470145.6.654.peg. MetaNetX MNXR700.
- ATP + CO2 + 7,8-Diaminononanoate -> ADP + Dethiobiotin + 3 H+ + phosphate in the cytosol. dethiobiotin synthase (EC 6.3.3.3), encoded by 470145.6.658.peg. MetaNetX MNXR1455.
- S-Adenosyl-L-methionine + Dethiobiotin + Sulfur -> Biotin + 5-Deoxyadenosine + H+ + L-methionine in the cytosol. Biotin synthase (EC 2.8.1.6), encoded by 470145.6.653.peg. MetaNetX MNXR81823.
- L-alanine + H+ + Pimeloyl-ACP <-> 8-Amino-7-oxononanoate + acyl carrier protein + CO2 in the cytosol. 8-amino-7-oxononanoate synthase (pimeloyl-ACP) (EC 2.3.1.47), encoded by 470145.6.peg.2472 or 470145.6.peg.655.
- Biotinyl-5-AMP + Diphosphate -> ATP + Biotin + H+ in the cytosol. biotin-[acetyl-CoA-carboxylase] ligase, irreversible (EC 6.2.1.11, 6.3.4.9, 6.3.4.10, 6.3.4.11, 6.3.4.15), encoded by 470145.6.peg.905. MetaNetX MNXR934.
- Holocarboxylase (biotin covalent bound to Lys residue of apoC) + ATP + Bicarbonate -> ADP + Carboxybiotin-carboxyl-carrier protein + H+ + phosphate in the cytosol. biotin-carboxyl-carrier-protein:carbon-dioxide ligase (ADP-forming), encoded by 470145.6.peg.3420 and 470145.6.peg.3421 and 470145.6.peg.905.
- S-Adenosyl-L-methionine + Malonyl-CoA -> S-Adenosyl-L-homocysteine + Malonyl-CoA methyl ester in the cytosol. Malonyl-CoA methyltransferase BioC (EC 2.1.1.197), no gene assigned.
- H+ + Malonyl-[acyl-carrier protein] + Malonyl-CoA methyl ester -> 3-ketoglutaryl-ACP methyl ester + CO2 + CoA in the cytosol. Malonyl-CoA condensation catalyzed by FabH, no gene assigned.
- 3-ketoglutaryl-ACP methyl ester + H+ + NADPH -> 3-hydroxyglutaryl-ACP methyl ester + NADP+ in the cytosol. 3-ketoacyl-ACP-reductase (FabG), no gene assigned.
- 3-hydroxyglutaryl-ACP methyl ester -> Enoylglutaryl-ACP methyl ester + H2O in the cytosol. 3-hydroxyacyl-ACP-dehydratase (FabZ), no gene assigned.
- Enoylglutaryl-ACP methyl ester + H+ + NADPH -> Glutaryl-ACP methyl ester + NADP+ in the cytosol. Enoyl-ACP-reductase (FabI), no gene assigned.
- Glutaryl-ACP methyl ester + H+ + Malonyl-[acyl-carrier protein] -> 3-ketopimeloyl-ACP methyl ester + acyl carrier protein + CO2 in the cytosol. Glutaryl-ACP condensation catalyzed by FabB or FabF, no gene assigned.
- 3-ketopimeloyl-ACP methyl ester + H+ + NADPH -> 3-hydroxypimeloyl-ACP methyl ester + NADP+ in the cytosol. 3-ketoacyl-ACP-reductase (FabG), no gene assigned.
- 3-hydroxypimeloyl-ACP methyl ester -> Enoylpimeloyl-ACP methyl ester + H2O in the cytosol. 3-hydroxyacyl-ACP-dehydratase (FabZ), no gene assigned.
- Enoylpimeloyl-ACP methyl ester + H+ + NADPH -> NADP+ + Pimeloyl-ACP methyl ester in the cytosol. Enoyl-ACP-reductase (FabI), no gene assigned.
- H2O + Pimeloyl-ACP methyl ester -> H+ + methanol + Pimeloyl-ACP in the cytosol. Cleavage of ester from pimeloyl-ACP methyl ester (BioH) (EC 3.1.1.85), encoded by 470145.6.656_8.peg.

Genes: 470145.6.654.peg, 470145.6.peg.2472, 470145.6.peg.655, 470145.6.peg.905, 470145.6.peg.3420, 470145.6.peg.3421, 470145.6.653.peg, 470145.6.658.peg, 470145.6.656_8.peg

Subsystem: Biotin metabolism